Sphingolipid metabolism

Organism: Brassica oleracea
Source: Plant Reactome R-BOL-1119325; GO: sphingolipid metabolic process (GO:0006665)

Inferred computationally, by protein orthology, from the curated rice pathway; names of forms and residue numbers follow that pathway's proteins.

Part of: Fatty acid and lipid metabolism

Steps, following the curated links (steps without a link are placed after those that make their inputs):

Reaction 1: Formation of 3-ketosphinganine
Reaction: L-Ser [cytosol] + PALM-CoA [cytosol] → 3-ketosphinganine [endoplasmic reticulum membrane] + CO2 [cytosol] + CoA-SH [cytosol]
Enzyme or catalyst: Homologues of SPT [endoplasmic reticulum membrane], serine C-palmitoyltransferase activity (EC 2.3.1.50)
Where:
  L-Ser = L-serine zwitterion
  PALM-CoA = palmitoyl-CoA(4-)
  3-ketosphinganine = 3-dehydrosphinganine
  CoA-SH = coenzyme A(4-)
  Homologues of SPT = any of LOC106313514, LOC106336155, LOC106329014

Reaction 2: Formation of sphinganine
Reaction: 3-ketosphinganine [endoplasmic reticulum membrane] + NADPH [cytosol] → SPA [endoplasmic reticulum membrane] + NADP+ [cytosol]
Enzyme or catalyst: Homologues of KDSR [endoplasmic reticulum membrane], 3-dehydrosphinganine reductase activity (EC 1.1.1.102)
Where:
  SPA = sphinganine
  Homologues of KDSR = any of LOC106319364, LOC106343764

Reaction 3: Formation of SPAP
Reaction: SPA [endoplasmic reticulum membrane] + ATP [cytosol] → ADP [cytosol] + SPAP [cytosol]
Enzyme or catalyst: Homologues of SphK [cytosol], sphingosine kinase activity (EC 2.7.1.91)
Where:
  SPAP = sphinganine 1-phosphate(1-)
  Homologues of SphK = any of LOC106301336, LOC106327927
Next: step 4

Reaction 4: Formation of phosphoethanolamine
Reaction: SPAP → HXAL + PETA
Compartment: cytosol
Enzyme or catalyst: LOC106335335 [endoplasmic reticulum membrane], sphinganine-1-phosphate aldolase activity (EC 4.1.2.27)
Where:
  HXAL = hexadecanal
  PETA = O-phosphoethanolamine

Reaction 5: Formation of dihydroceramide
Reaction: SPA [endoplasmic reticulum membrane] + LCFA-CoA [cytosol] → DHCE [endoplasmic reticulum membrane] + CoA-SH [cytosol]
Enzyme or catalyst: Homologues of SAT [endoplasmic reticulum membrane], sphingosine N-acyltransferase activity (EC 2.3.1.24)
Where:
  LCFA-CoA = long-chain fatty acyl-CoA
  DHCE = dihydroceramide
  Homologues of SAT = any of LOC106336069, LOC106296166, LOC106323887
Next: step 8, step 7, step 6

Reaction 6: Formation of ceramide 1-phosphate
Reaction: CERA [endoplasmic reticulum membrane] + ATP [cytosol] → ADP [cytosol] + C1P [endoplasmic reticulum membrane]
Enzyme or catalyst: LOC106336521 [cytosol], ceramide kinase activity (EC 2.7.1.138)
Where:
  CERA = N-acylsphingoid
  C1P = N-acylsphingosine 1-phosphate

Reaction 7: Formation of phytoceramide
Reaction: O2 [cytosol] + DHCE [endoplasmic reticulum membrane] + NADPH [cytosol] → phytoceramide [endoplasmic reticulum membrane] + H2O + NADP+ [cytosol]
Enzyme or catalyst: FAH [endoplasmic reticulum membrane], fatty acid 2-hydroxylase activity
Where:
  FAH = any of LOC106299657, Homologues of FAH
  Homologues of FAH = any of LOC106296817, LOC106308044, LOC106319770

Reaction 8: Formation of CERA
Reaction: DHCE [endoplasmic reticulum membrane] + O2 [cytosol] + NADPH [cytosol] → CERA [endoplasmic reticulum membrane] + H2O + NADP+ [cytosol]
Enzyme or catalyst: LOC106317439 [endoplasmic reticulum membrane], sphingolipid delta-4 desaturase activity (EC 1.14.19.17)

Genes (17): LOC106296166, LOC106296817, LOC106299657, LOC106301336, LOC106308044, LOC106313514, LOC106317439, LOC106319364, LOC106319770, LOC106323887, LOC106327927, LOC106329014, LOC106335335, LOC106336069, LOC106336155, LOC106336521, LOC106343764